Glycine, serine and threonine metabolism in Candidatus Aciduliprofundum sp. MAR08-339
Subsystem of KBase model GCF_000327505.1, a genome-scale metabolic model of Candidatus Aciduliprofundum sp. MAR08-339. It holds 14 reactions and 19 genes.
The model file names no subsystems; reactions are grouped by the subsystem or pathway that their identifiers have in BiGG, VMH, KEGG or MetaCyc, so a group may be only a fragment of its pathway.

1. ATP:(R)-glycerate 3-phosphotransferase, EC 2.7.1.31
   ATP + Glycerate <=> ADP + H+ + 3-Phosphoglycerate  (cytosol)
   Genes: ACIM339_RS02130

2. 3-Phospho-D-glycerate:NAD+ 2-oxidoreductase, EC 1.1.1.95
   NAD + 3-Phosphoglycerate <=> NADH + H+ + 3-Phosphonooxypyruvate  (cytosol)
   Genes: ACIM339_RS02480 and ACIM339_RS07485 and ACIM339_RS00280

3. Sarcosine:oxygen oxidoreductase (demethylating), EC 1.5.3.1
   H2O + O2 + Sarcosine => H2O2 + Glycine + Formaldehyde  (cytosol)
   Genes: ACIM339_RS05275 and ACIM339_RS04640 and ACIM339_RS04655

4. 5,10-Methylenetetrahydrofolate:glycine hydroxymethyltransferase, EC 2.1.2.1
   H2O + Glycine + 5-10-Methylenetetrahydrofolate <=> L-Serine + Tetrahydrofolate  (cytosol)
   Genes: glyA and ACIM339_RS01925

5. L-serine ammonia-lyase, EC 4.2.1.13, 4.3.1.17, 4.3.1.19
   L-Serine <=> NH3 + Pyruvate  (cytosol)
   Genes: sdaAA and sdaAB

6. S-aminomethyldihydrolipoylprotein:(6S)-tetrahydrofolate aminomethyltransferase (ammonia-forming), EC 2.1.2.10
   Tetrahydrofolate + S-Aminomethyldihydrolipoylprotein => NH3 + 5-10-Methylenetetrahydrofolate + Dihydrolipolprotein  (cytosol)
   Genes: gcvH and gcvT

7. dihydrolipoylprotein:NAD+ oxidoreductase, EC 1.8.1.4
   NAD + Dihydrolipolprotein <=> NADH + H+ + Lipoylprotein  (cytosol)
   Genes: ACIM339_RS02635 or gcvH or (gcvH and gcvPB and gcvPA)

8. glycine:lipoylprotein oxidoreductase (decarboxylating and acceptor-aminomethylating), EC 1.4.4.2
   Glycine + H+ + Lipoylprotein => CO2 + S-Aminomethyldihydrolipoylprotein  (cytosol)
   Genes: gcvPB or gcvPA

9. Acetyl-CoA:glycine C-acetyltransferase, EC 2.3.1.29
   Acetyl-CoA + Glycine <=> CoA + L-2-Amino-acetoacetate  (cytosol)
   Genes: ACIM339_RS01605

10. L-Threonine:NAD+ oxidoreductase, EC 1.1.1.103
   NAD + L-Threonine <=> NADH + H+ + L-2-Amino-acetoacetate  (cytosol)
   Genes: ACIM339_RS01600

11. Succinyl-CoA:glycine C-succinyl-transferase(decarboxylating), EC 2.3.1.37
   Glycine + H+ + Succinyl-CoA => CoA + CO2 + 5-Aminolevulinate  (cytosol)

12. O-phospho-L-homoserine phosphate-lyase (adding water;L-threonine-forming), EC 4.2.3.1, 4.2.99.2
   H2O + O-Phospho-L-homoserine <=> Phosphate + L-Threonine  (cytosol)
   Genes: ACIM339_RS01930

13. ATP:L-homoserine O-phosphotransferase, EC 2.7.1.39
   ADP + H+ + O-Phospho-L-homoserine => ATP + L-Homoserine  (cytosol)

14. L-Homoserine:NADP+ oxidoreductase, EC 1.1.1.3
   NADP + L-Homoserine => NADPH + H+ + L-Aspartate4-semialdehyde  (cytosol)

Genes: sdaAA, sdaAB, ACIM339_RS02635, gcvH, gcvPB, gcvPA, ACIM339_RS02130, glyA, ACIM339_RS01925, ACIM339_RS05275, ACIM339_RS04640, ACIM339_RS04655, ACIM339_RS01930, ACIM339_RS02480, ACIM339_RS07485, ACIM339_RS00280, gcvT, ACIM339_RS01600, ACIM339_RS01605